D-alanine biosynthesis in Kribbella soli

Class: Amino-acid biosynthesis. Proteins placed by automatic annotation (unreviewed entries).

Sub-pathway: D-alanine from L-alanine
Step 1 of 1: alanine racemase (EC 5.1.1.1). Genes: alr (E0H45_34995, A0A4R0H6Y6), alr (E0H45_05175, A0A4R0HHD4)
  L-alanine = D-alanine [RHEA:20249]
